Lysine biosynthesis - Lutimonas zeaxanthinifaciens
KEGG pathway luy00300
Organism: Lutimonas zeaxanthinifaciens (Prokaryotes > Bacteria > Bacteroidota > Lutimonas)
Derived from the reference map by orthology, which does not show that the pathway is active here.
Class: Metabolism > Amino acid metabolism

## Lysine biosynthesis, DAP aminotransferase pathway, aspartate => lysine (module M00527, complete in this genome)
(1) L-Aspartate => 4-Phospho-L-aspartate. ATP + L-Aspartate <=> ADP + 4-Phospho-L-aspartate (R00480, EC 2.7.2.4). Catalysed by aspartate kinase: QZH61_01465, QZH61_06225; bifunctional aspartokinase / homoserine dehydrogenase 1: thrA (QZH61_07090), thrA (QZH61_14400).
(2) 4-Phospho-L-aspartate => L-Aspartate 4-semialdehyde. L-Aspartate 4-semialdehyde + Orthophosphate + NADP+ <=> 4-Phospho-L-aspartate + NADPH + H+ (R02291, EC 1.2.1.11). Catalysed by aspartate-semialdehyde dehydrogenase: QZH61_01835.
(3) L-Aspartate 4-semialdehyde => (2S,4S)-4-Hydroxy-2,3,4,5-tetrahydrodipicolinate. L-Aspartate 4-semialdehyde + Pyruvate <=> (2S,4S)-4-Hydroxy-2,3,4,5-tetrahydrodipicolinate + H2O (R10147, EC 4.3.3.7). Catalysed by 4-hydroxy-tetrahydrodipicolinate synthase: dapA (QZH61_09800).
(4) (2S,4S)-4-Hydroxy-2,3,4,5-tetrahydrodipicolinate => 2,3,4,5-Tetrahydrodipicolinate. 2,3,4,5-Tetrahydrodipicolinate + NAD+ + H2O <=> (2S,4S)-4-Hydroxy-2,3,4,5-tetrahydrodipicolinate + NADH + H+ (R04198, EC 1.17.1.8). Catalysed by 4-hydroxy-tetrahydrodipicolinate reductase: dapB (QZH61_06685). Alternatively: 2,3,4,5-Tetrahydrodipicolinate + NADP+ + H2O <=> (2S,4S)-4-Hydroxy-2,3,4,5-tetrahydrodipicolinate + NADPH + H+ (R04199, EC 1.17.1.8). Catalysed by 4-hydroxy-tetrahydrodipicolinate reductase: dapB.
(5) 2,3,4,5-Tetrahydrodipicolinate <=> LL-2,6-Diaminoheptanedioate. LL-2,6-Diaminoheptanedioate + 2-Oxoglutarate <=> 2,3,4,5-Tetrahydrodipicolinate + L-Glutamate + H2O (R07613, EC 2.6.1.83). Catalysed by LL-diaminopimelate aminotransferase: QZH61_00370.
(6) LL-2,6-Diaminoheptanedioate <=> meso-2,6-Diaminoheptanedioate (R02735, EC 5.1.1.7). Catalysed by diaminopimelate epimerase: dapF (QZH61_10580).
(7) meso-2,6-Diaminoheptanedioate => L-Lysine. meso-2,6-Diaminoheptanedioate <=> L-Lysine + CO2 (R00451, EC 4.1.1.20). Catalysed by diaminopimelate decarboxylase: lysA (QZH61_07150), QZH61_12125.

## Lysine biosynthesis, succinyl-DAP pathway, aspartate => lysine (module M00016, partly present)
(1) L-Aspartate => 4-Phospho-L-aspartate. Reaction R00480 (QZH61_01465, QZH61_06225, thrA), as in step 1 of module M00527.
(2) 4-Phospho-L-aspartate => L-Aspartate 4-semialdehyde. Reaction R02291 (QZH61_01835), as in step 2 of module M00527.
(3) L-Aspartate 4-semialdehyde => (2S,4S)-4-Hydroxy-2,3,4,5-tetrahydrodipicolinate. Reaction R10147 (dapA), as in step 3 of module M00527.
(4) (2S,4S)-4-Hydroxy-2,3,4,5-tetrahydrodipicolinate => 2,3,4,5-Tetrahydrodipicolinate. Reaction R04198 (dapB), as in step 4 of module M00527. Alternatively: Reaction R04199 (dapB), as in step 4 of module M00527.
(5) 2,3,4,5-Tetrahydrodipicolinate => N-Succinyl-2-L-amino-6-oxoheptanedioate. Succinyl-CoA + 2,3,4,5-Tetrahydrodipicolinate + H2O <=> CoA + N-Succinyl-2-L-amino-6-oxoheptanedioate (R04365, EC 2.3.1.117). Catalysed by 2,3,4,5-tetrahydropyridine-2,6-dicarboxylate N-succinyltransferase: QZH61_10105.
(6) N-Succinyl-2-L-amino-6-oxoheptanedioate <=> N-Succinyl-LL-2,6-diaminoheptanedioate. N-Succinyl-LL-2,6-diaminoheptanedioate + 2-Oxoglutarate <=> N-Succinyl-2-L-amino-6-oxoheptanedioate + L-Glutamate (R04475, EC 2.6.1.17). Catalysed by acetylornithine/N-succinyldiaminopimelate aminotransferase: QZH61_09680, QZH61_13135.
(7) N-Succinyl-LL-2,6-diaminoheptanedioate => LL-2,6-Diaminoheptanedioate. Reaction R02734. No gene is listed for this step.
(8) LL-2,6-Diaminoheptanedioate <=> meso-2,6-Diaminoheptanedioate. Reaction R02735 (dapF), as in step 6 of module M00527.
(9) meso-2,6-Diaminoheptanedioate => L-Lysine. Reaction R00451 (lysA, QZH61_12125), as in step 7 of module M00527.

## Further reactions
meso-2,6-Diaminoheptanedioate => UDP-N-acetylmuramoyl-L-alanyl-gamma-D-glutamyl-meso-2,6-diaminopimelate. ATP + UDP-N-acetylmuramoyl-L-alanyl-D-glutamate + meso-2,6-Diaminoheptanedioate <=> ADP + Orthophosphate + UDP-N-acetylmuramoyl-L-alanyl-gamma-D-glutamyl-meso-2,6-diaminopimelate (R02788, EC 6.3.2.13). Catalysed by UDP-N-acetylmuramoyl-L-alanyl-D-glutamate--2,6-diaminopimelate ligase: QZH61_12485.
UDP-N-acetylmuramoyl-L-alanyl-gamma-D-glutamyl-meso-2,6-diaminopimelate => UDP-N-acetylmuramoyl-L-alanyl-D-glutamyl-6-carboxy-L-lysyl-D-alanyl-D-alanine. ATP + UDP-N-acetylmuramoyl-L-alanyl-gamma-D-glutamyl-meso-2,6-diaminopimelate + D-Alanyl-D-alanine <=> ADP + Orthophosphate + UDP-N-acetylmuramoyl-L-alanyl-D-glutamyl-6-carboxy-L-lysyl-D-alanyl-D-alanine (R04617, EC 6.3.2.10). Catalysed by UDP-N-acetylmuramoyl-tripeptide--D-alanyl-D-alanine ligase: murF (QZH61_04425).
L-Homoserine <=> L-Aspartate 4-semialdehyde. L-Homoserine + NAD+ <=> L-Aspartate 4-semialdehyde + NADH + H+ (R01773, EC 1.1.1.3). Catalysed by bifunctional aspartokinase / homoserine dehydrogenase 1: thrA.
L-Homoserine <=> L-Aspartate 4-semialdehyde. L-Homoserine + NADP+ <=> L-Aspartate 4-semialdehyde + NADPH + H+ (R01775, EC 1.1.1.3). Catalysed by bifunctional aspartokinase / homoserine dehydrogenase 1: thrA.

## Modules complete in this genome
Lysine biosynthesis, DAP aminotransferase pathway, aspartate => lysine (M00527)
